Biotin biosynthesis in Ehrlichia ruminantium str. Welgevonden

Class: Cofactor biosynthesis. Proteins placed by automatic annotation (unreviewed entries).

Sub-pathway: 7,8-diaminononanoate from 8-amino-7-oxononanoate (SAM route)
Step 1 of 1: adenosylmethionine--8-amino-7-oxononanoate transaminase (EC 2.6.1.62). Genes: bioA (ERWE_CDS_03990, A0A0H3M139)
  (8S)-8-amino-7-oxononanoate + S-adenosyl-L-methionine = S-adenosyl-4-methylsulfanyl-2-oxobutanoate + (7R,8S)-7,8-diammoniononanoate [RHEA:16861]

Sub-pathway: biotin from 7,8-diaminononanoate
Step 1 of 2: dethiobiotin synthase (EC 6.3.3.3). Genes: bioD (ERWE_CDS_09020, A0A0H3M9G3)
  (7R,8S)-7,8-diammoniononanoate + CO2 + ATP = (4R,5S)-dethiobiotin + ADP + phosphate + 3 H(+) [RHEA:15805]
  (7R,8S)-8-amino-7-(carboxyamino)nonanoate + ATP = (4R,5S)-dethiobiotin + ADP + phosphate + H(+) [RHEA:63684]
